A KEGG organism pathway
Organism: Pseudoxanthomonas sp. SE1 (Prokaryotes > Bacteria > other Gammaproteobacteria > Pseudoxanthomonas)
The steps and any description are KEGG's general ones. This genome's genes are matched to them by orthology.
Only part of this genome's gene assignments is listed here.

Reaction sequence 1:
1) L-Tyrosine <=> 3-(4-Hydroxyphenyl)pyruvate. L-Tyrosine + 2-Oxoglutarate <=> 3-(4-Hydroxyphenyl)pyruvate + L-Glutamate (R00734, EC 2.6.1.1, 2.6.1.57, 2.6.1.9). Catalysed by aspartate aminotransferase: OY559_14620; histidinol-phosphate aminotransferase: hisC (OY559_08185); aromatic-amino-acid transaminase: OY559_11735.
2) 3-(4-Hydroxyphenyl)pyruvate => Homogentisate. 3-(4-Hydroxyphenyl)pyruvate + Oxygen <=> Homogentisate + CO2 (R02521, EC 1.13.11.27). Catalysed by 4-hydroxyphenylpyruvate dioxygenase: hppD (OY559_03175).
3) Homogentisate => 4-Maleylacetoacetate. Homogentisate + Oxygen <=> 4-Maleylacetoacetate (R02519, EC 1.13.11.5). Catalysed by homogentisate 1,2-dioxygenase: hmgA (OY559_03185).
4) 4-Maleylacetoacetate <=> 4-Fumarylacetoacetate (R03181, EC 5.2.1.2). Catalysed by maleylacetoacetate isomerase: maiA (OY559_03440).
5) 4-Fumarylacetoacetate => Acetoacetate + Fumarate. Acetoacetate + Fumarate <=> 4-Fumarylacetoacetate + H2O (R01364, EC 3.7.1.2). Catalysed by fumarylacetoacetate (FAA) hydrolase: OY559_03435.

Further reactions:
- 3-Fumarylpyruvate => Pyruvate + Fumarate. 3-Fumarylpyruvate + H2O <=> Fumarate + Pyruvate (R01085, EC 3.7.1.20). Catalysed by fumarylpyruvate hydrolase: OY559_16015.
- Succinate semialdehyde => Succinate. Succinate semialdehyde + NAD+ + H2O <=> Succinate + NADH + H+ (R00713, EC 1.2.1.16). Catalysed by succinate-semialdehyde dehydrogenase / glutarate-semialdehyde dehydrogenase: OY559_06290.
- Succinate semialdehyde => Succinate. Succinate semialdehyde + NADP+ + H2O <=> Succinate + NADPH + H+ (R00714, EC 1.2.1.16, 1.2.1.79). Catalysed by succinate-semialdehyde dehydrogenase / glutarate-semialdehyde dehydrogenase: OY559_06290.
- 3,4-Dihydroxyphenylethyleneglycol <=> 3,4-Dihydroxymandelaldehyde. 3,4-Dihydroxyphenylethyleneglycol + NAD+ <=> 3,4-Dihydroxymandelaldehyde + NADH + H+ (R04880, EC 1.1.1.1). Catalysed by S-(hydroxymethyl)glutathione dehydrogenase / alcohol dehydrogenase: OY559_01365; alcohol dehydrogenase, propanol-preferring: adhP (OY559_01600).

The pathway described above: Tyrosine metabolism - Pseudoxanthomonas sp. SE1
KEGG pathway psse00350
Class: Metabolism > Amino acid metabolism

Modules complete in this genome:
- Tyrosine degradation, tyrosine => homogentisate (M00044)
